L-phenylalanine biosynthesis in Pelagimonas varians

Class: Amino-acid biosynthesis. Proteins placed by automatic annotation (unreviewed entries).

Sub-pathway: phenylpyruvate from prephenate
Step 1 of 1: prephenate dehydratase (EC 4.2.1.51). Genes: pheA (PEV8663_00926, A0A238K407)
  prephenate + H(+) = 3-phenylpyruvate + CO2 + H2O [RHEA:21648]
